Zosma106g00240 targets (part 1 of 2)
Zostera marina, PlantRegMap

Method: promoter scan with the factor's binding motif, no further support

Genes with the motif in their promoter (2386):
Zosma100g00220, Zosma100g00300, Zosma100g00330, Zosma101g00060, Zosma101g00070, Zosma101g00300, Zosma101g00310, Zosma101g00370, Zosma101g00390, Zosma101g00440, Zosma101g00610, Zosma103g00240, Zosma103g00500, Zosma103g00640, Zosma103g00730, Zosma10410g00010, Zosma104g00210, Zosma104g00320, Zosma104g00340, Zosma105g00160, Zosma105g00170, Zosma105g00280, Zosma105g00440, Zosma105g00450, Zosma105g00540,
Zosma105g00580, Zosma105g00630, Zosma105g00650, Zosma105g00770, Zosma1063g00010, Zosma106g00110, Zosma106g00320, Zosma106g00350, Zosma106g00430, Zosma106g00480, Zosma106g00490, Zosma106g00520, Zosma106g00580, Zosma107g00050, Zosma107g00060, Zosma107g00170, Zosma107g00210, Zosma107g00240, Zosma107g00300, Zosma107g00350, Zosma107g00390, Zosma107g00480, Zosma107g00490, Zosma107g00520, Zosma107g00560,
Zosma107g00610, Zosma107g00620, Zosma107g00710, Zosma107g00740, Zosma107g00820, Zosma107g00830, Zosma107g00870, Zosma107g00880, Zosma108g00020, Zosma108g00170, Zosma108g00180, Zosma108g00190, Zosma108g00360, Zosma108g00370, Zosma109g00050, Zosma109g00080, Zosma109g00220, Zosma109g00380, Zosma109g00390, Zosma109g00520, Zosma109g00530, Zosma109g00540, Zosma10g00030, Zosma10g00040, Zosma10g00130,
Zosma10g00160, Zosma10g00170, Zosma10g00200, Zosma10g00240, Zosma10g00250, Zosma10g00260, Zosma10g00300, Zosma10g00450, Zosma10g00490, Zosma10g00680, Zosma10g00690, Zosma10g00730, Zosma10g00880, Zosma10g01020, Zosma10g01120, Zosma10g01150, Zosma10g01200, Zosma10g01210, Zosma10g01240, Zosma10g01560, Zosma10g01600, Zosma10g01700, Zosma10g01710, Zosma10g01750, Zosma1109g00010,
Zosma1109g00020, Zosma110g00280, Zosma111g00050, Zosma111g00140, Zosma111g00160, Zosma111g00170, Zosma111g00240, Zosma111g00250, Zosma111g00270, Zosma111g00380, Zosma111g00450, Zosma112g00010, Zosma112g00120, Zosma112g00290, Zosma112g00390, Zosma112g00520, Zosma112g00530, Zosma112g00600, Zosma112g00640, Zosma113g00030, Zosma113g00050, Zosma113g00280, Zosma113g00360, Zosma113g00470, Zosma113g00490,
Zosma113g00540, Zosma113g00590, Zosma114g00030, Zosma114g00070, Zosma114g00210, Zosma114g00760, Zosma114g00960, Zosma114g01090, Zosma115g00030, Zosma115g00040, Zosma115g00230, Zosma115g00310, Zosma116g00010, Zosma116g00120, Zosma116g00380, Zosma116g00430, Zosma116g00450, Zosma116g00610, Zosma116g00750, Zosma116g00810, Zosma116g00820, Zosma116g00830, Zosma116g00840, Zosma1176g00020, Zosma117g00430,
Zosma117g00480, Zosma117g00490, Zosma117g00640, Zosma117g00650, Zosma117g00670, Zosma117g00900, Zosma11811g00010, Zosma118g00240, Zosma118g00260, Zosma118g00290, Zosma118g00330, Zosma118g00340, Zosma118g00400, Zosma118g00580, Zosma119g00110, Zosma119g00120, Zosma11g00010, Zosma11g00170, Zosma11g00190, Zosma11g00300, Zosma11g00430, Zosma11g00640, Zosma11g00950, Zosma11g00960, Zosma11g01250,
Zosma120g00040, Zosma120g00160, Zosma120g00320, Zosma120g00400, Zosma120g00450, Zosma120g00510, Zosma120g00600, Zosma121g00080, Zosma121g00120, Zosma121g00150, Zosma121g00160, Zosma121g00310, Zosma121g00330, Zosma121g00340, Zosma121g00770, Zosma1224g00010, Zosma122g00030, Zosma122g00040, Zosma122g00190, Zosma122g00290, Zosma122g00510, Zosma122g00680, Zosma122g00690, Zosma122g00750, Zosma122g00780,
Zosma122g00900, Zosma123g00230, Zosma123g00240, Zosma123g00410, Zosma123g00670, Zosma1249g00030, Zosma124g00100, Zosma124g00230, Zosma124g00240, Zosma124g00250, Zosma124g00290, Zosma124g00340, Zosma1255g00020, Zosma125g00150, Zosma125g00160, Zosma125g00180, Zosma125g00210, Zosma125g00220, Zosma125g00230, Zosma125g00310, Zosma125g00610, Zosma125g00670, Zosma125g00690, Zosma125g00700, Zosma125g00710,
Zosma126g00080, Zosma126g00090, Zosma127g00120, Zosma127g00140, Zosma127g00220, Zosma127g00270, Zosma128g00060, Zosma128g00180, Zosma128g00240, Zosma129g00060, Zosma129g00070, Zosma129g00100, Zosma129g00110, Zosma129g00130, Zosma129g00150, Zosma129g00180, Zosma129g00260, Zosma129g00290, Zosma129g00310, Zosma129g00320, Zosma129g00340, Zosma12g00170, Zosma12g00210, Zosma12g00230, Zosma12g00360,
Zosma12g00740, Zosma12g00870, Zosma132g00040, Zosma132g00050, Zosma132g00100, Zosma132g00140, Zosma132g00160, Zosma132g00540, Zosma132g00570, Zosma133g00030, Zosma133g00060, Zosma133g00110, Zosma133g00460, Zosma133g00510, Zosma133g00520, Zosma133g00530, Zosma133g00540, Zosma133g00570, Zosma133g00600, Zosma133g00740, Zosma134g00200, Zosma13515g00010, Zosma135g00100, Zosma135g00110, Zosma135g00210,
Zosma135g00260, Zosma135g00330, Zosma135g00360, Zosma135g00390, Zosma135g00410, Zosma135g00430, Zosma135g00450, Zosma135g00470, Zosma135g00520, Zosma136g00070, Zosma136g00130, Zosma136g00210, Zosma136g00270, Zosma136g00280, Zosma136g00320, Zosma136g00330, Zosma136g00360, Zosma136g00370, Zosma137g00030, Zosma137g00090, Zosma137g00100, Zosma137g00210, Zosma137g00230, Zosma138g00020, Zosma138g00060,
Zosma138g00100, Zosma138g00110, Zosma138g00230, Zosma139g00190, Zosma139g00200, Zosma139g00210, Zosma13g00230, Zosma13g00320, Zosma13g00400, Zosma13g00410, Zosma13g00810, Zosma13g00820, Zosma13g00900, Zosma13g01020, Zosma13g01050, Zosma13g01150, Zosma13g01160, Zosma13g01210, Zosma13g01270, Zosma13g01290, Zosma13g01300, Zosma1406g00010, Zosma140g00110, Zosma140g00190, Zosma140g00240,
Zosma141g00150, Zosma141g00200, Zosma141g00270, Zosma142g00030, Zosma142g00120, Zosma142g00150, Zosma1430g00010, Zosma143g00050, Zosma143g00060, Zosma144g00140, Zosma144g00210, Zosma144g00220, Zosma144g00290, Zosma144g00310, Zosma144g00350, Zosma145g00140, Zosma145g00150, Zosma146g00070, Zosma146g00100, Zosma146g00110, Zosma146g00120, Zosma146g00190, Zosma146g00310, Zosma146g00350, Zosma146g00390,
Zosma146g00500, Zosma146g00560, Zosma146g00670, Zosma146g00800, Zosma146g00810, Zosma146g00870, Zosma146g00880, Zosma147g00020, Zosma147g00130, Zosma147g00310, Zosma147g00340, Zosma148g00190, Zosma148g00200, Zosma148g00230, Zosma148g00310, Zosma148g00320, Zosma148g00360, Zosma149g00090, Zosma149g00100, Zosma149g00140, Zosma149g00380, Zosma14g00030, Zosma14g00310, Zosma14g00320, Zosma14g00470,
Zosma14g00570, Zosma14g00610, Zosma14g00680, Zosma14g00690, Zosma14g00780, Zosma14g00790, Zosma14g00820, Zosma14g00830, Zosma14g00860, Zosma14g00870, Zosma14g00880, Zosma14g00990, Zosma14g01100, Zosma14g01190, Zosma14g01210, Zosma14g01230, Zosma14g01360, Zosma150g00010, Zosma150g00060, Zosma150g00090, Zosma150g00100, Zosma150g00110, Zosma150g00240, Zosma150g00390, Zosma152g00090,
Zosma152g00180, Zosma153g00040, Zosma153g00080, Zosma153g00140, Zosma153g00160, Zosma153g00170, Zosma153g00260, Zosma153g00300, Zosma153g00350, Zosma154g00020, Zosma154g00030, Zosma154g00090, Zosma154g00100, Zosma154g00440, Zosma154g00500, Zosma155g00020, Zosma155g00440, Zosma156g00050, Zosma156g00060, Zosma156g00200, Zosma156g00240, Zosma156g00270, Zosma156g00300, Zosma156g00360, Zosma157g00170,
Zosma157g00200, Zosma158g00080, Zosma158g00110, Zosma158g00230, Zosma158g00250, Zosma158g00300, Zosma158g00350, Zosma159g00340, Zosma159g00380, Zosma159g00400, Zosma159g00420, Zosma159g00520, Zosma15g00030, Zosma15g00370, Zosma15g00460, Zosma15g00580, Zosma15g00640, Zosma15g00890, Zosma15g01050, Zosma15g01070, Zosma15g01110, Zosma15g01200, Zosma15g01270, Zosma15g01320, Zosma15g01430,
Zosma15g01490, Zosma15g01710, Zosma15g01750, Zosma160g00090, Zosma160g00150, Zosma160g00280, Zosma160g00290, Zosma160g00400, Zosma160g00410, Zosma161g00050, Zosma161g00110, Zosma161g00140, Zosma161g00150, Zosma161g00350, Zosma161g00870, Zosma162g00020, Zosma162g00220, Zosma162g00240, Zosma162g00250, Zosma162g00420, Zosma162g00450, Zosma162g00480, Zosma162g00490, Zosma162g00700, Zosma162g00720,
Zosma163g00080, Zosma164g00060, Zosma164g00140, Zosma164g00210, Zosma164g00230, Zosma165g00090, Zosma165g00130, Zosma165g00140, Zosma165g00150, Zosma165g00240, Zosma165g00310, Zosma165g00350, Zosma165g00420, Zosma166g00280, Zosma166g00300, Zosma166g00410, Zosma166g00490, Zosma166g00500, Zosma166g00570, Zosma166g00660, Zosma166g00750, Zosma166g00760, Zosma166g00770, Zosma167g00050, Zosma168g00030,
Zosma169g00060, Zosma169g00200, Zosma169g00310, Zosma169g00370, Zosma169g00510, Zosma16g00030, Zosma16g00040, Zosma16g00060, Zosma16g00180, Zosma16g00230, Zosma16g00320, Zosma16g00560, Zosma16g00580, Zosma16g00760, Zosma16g00830, Zosma16g00840, Zosma16g00850, Zosma16g00860, Zosma16g00940, Zosma16g00950, Zosma16g01000, Zosma16g01080, Zosma16g01360, Zosma16g01440, Zosma16g01570,
Zosma16g01610, Zosma16g01660, Zosma16g01760, Zosma16g01790, Zosma170g00040, Zosma170g00070, Zosma170g00080, Zosma170g00220, Zosma170g00320, Zosma170g00360, Zosma170g00380, Zosma171g00030, Zosma171g00040, Zosma171g00160, Zosma171g00490, Zosma171g00590, Zosma171g00600, Zosma172g00330, Zosma173g00080, Zosma173g00160, Zosma174g00080, Zosma174g00090, Zosma174g00150, Zosma174g00160, Zosma174g00190,
Zosma174g00300, Zosma174g00350, Zosma174g00370, Zosma175g00070, Zosma175g00160, Zosma175g00190, Zosma175g00420, Zosma176g00160, Zosma176g00220, Zosma176g00320, Zosma176g00350, Zosma177g00170, Zosma177g00300, Zosma177g00310, Zosma177g00320, Zosma177g00420, Zosma178g00060, Zosma178g00140, Zosma178g00160, Zosma178g00190, Zosma178g00220, Zosma178g00390, Zosma179g00040, Zosma179g00150, Zosma179g00190,
Zosma179g00200, Zosma179g00210, Zosma179g00220, Zosma179g00230, Zosma17g00050, Zosma17g00260, Zosma17g00360, Zosma17g00510, Zosma17g00650, Zosma17g00760, Zosma17g00820, Zosma17g00980, Zosma17g01100, Zosma17g01130, Zosma17g01210, Zosma17g01290, Zosma17g01300, Zosma17g01320, Zosma180g00060, Zosma180g00160, Zosma180g00180, Zosma180g00190, Zosma180g00200, Zosma180g00220, Zosma180g00250,
Zosma181g00050, Zosma181g00060, Zosma181g00100, Zosma181g00250, Zosma181g00260, Zosma181g00320, Zosma181g00360, Zosma181g00370, Zosma181g00430, Zosma182g00080, Zosma182g00090, Zosma182g00170, Zosma182g00180, Zosma182g00300, Zosma183g00100, Zosma183g00160, Zosma183g00260, Zosma183g00340, Zosma183g00370, Zosma183g00400, Zosma184g00070, Zosma184g00150, Zosma184g00160, Zosma184g00220, Zosma185g00010,
Zosma185g00110, Zosma185g00320, Zosma185g00330, Zosma185g00390, Zosma185g00470, Zosma185g00530, Zosma185g00540, Zosma185g00580, Zosma185g00610, Zosma185g00620, Zosma185g00640, Zosma185g00650, Zosma186g00120, Zosma186g00200, Zosma186g00280, Zosma187g00220, Zosma188g00100, Zosma188g00120, Zosma188g00150, Zosma188g00190, Zosma188g00220, Zosma189g00030, Zosma189g00040, Zosma189g00050, Zosma189g00060,
Zosma189g00320, Zosma189g00460, Zosma189g00490, Zosma189g00640, Zosma18g00010, Zosma18g00100, Zosma18g00110, Zosma18g00130, Zosma18g00160, Zosma18g00230, Zosma18g00280, Zosma18g00290, Zosma18g00430, Zosma18g00540, Zosma18g00550, Zosma18g00560, Zosma18g00730, Zosma18g01050, Zosma18g01060, Zosma18g01130, Zosma18g01180, Zosma18g01220, Zosma18g01290, Zosma18g01320, Zosma190g00010,
Zosma192g00030, Zosma192g00050, Zosma192g00070, Zosma192g00080, Zosma192g00100, Zosma192g00110, Zosma192g00180, Zosma192g00190, Zosma192g00230, Zosma192g00320, Zosma192g00410, Zosma193g00170, Zosma193g00290, Zosma193g00380, Zosma194g00040, Zosma194g00070, Zosma194g00100, Zosma194g00220, Zosma194g00230, Zosma195g00040, Zosma195g00150, Zosma195g00160, Zosma195g00220, Zosma196g00020, Zosma196g00070,
Zosma196g00080, Zosma196g00090, Zosma196g00120, Zosma196g00350, Zosma196g00360, Zosma196g00480, Zosma197g00180, Zosma198g00100, Zosma198g00130, Zosma198g00280, Zosma199g00120, Zosma199g00130, Zosma199g00170, Zosma199g00260, Zosma199g00280, Zosma19g00260, Zosma19g00270, Zosma19g00390, Zosma19g00660, Zosma19g00780, Zosma19g00800, Zosma19g00830, Zosma19g00880, Zosma19g01100, Zosma19g01490,
Zosma1g00110, Zosma1g00120, Zosma1g00140, Zosma1g00560, Zosma1g00570, Zosma1g00860, Zosma1g00870, Zosma1g00930, Zosma1g00970, Zosma1g01000, Zosma1g01010, Zosma1g01150, Zosma1g01340, Zosma1g01480, Zosma1g01490, Zosma1g01680, Zosma1g01700, Zosma1g01840, Zosma1g01850, Zosma1g01870, Zosma1g01990, Zosma1g02030, Zosma1g02070, Zosma1g02230, Zosma1g02510,
Zosma1g02520, Zosma1g02540, Zosma1g02550, Zosma1g02760, Zosma1g02940, Zosma1g03060, Zosma1g03310, Zosma1g03510, Zosma1g03550, Zosma1g03590, Zosma1g03610, Zosma1g03740, Zosma1g03790, Zosma1g03870, Zosma1g03880, Zosma1g03910, Zosma1g03920, Zosma1g03950, Zosma200g00090, Zosma200g00190, Zosma200g00200, Zosma200g00210, Zosma200g00270, Zosma200g00300, Zosma201g00060,
Zosma201g00070, Zosma201g00080, Zosma201g00110, Zosma201g00180, Zosma202g00110, Zosma202g00120, Zosma202g00150, Zosma202g00270, Zosma202g00280, Zosma202g00390, Zosma202g00550, Zosma203g00030, Zosma203g00040, Zosma203g00080, Zosma203g00330, Zosma203g00340, Zosma204g00010, Zosma204g00080, Zosma204g00140, Zosma205g00050, Zosma205g00060, Zosma205g00080, Zosma205g00120, Zosma205g00160, Zosma205g00360,
Zosma205g00370, Zosma205g00400, Zosma206g00050, Zosma206g00090, Zosma207g00110, Zosma207g00140, Zosma207g00150, Zosma207g00230, Zosma207g00240, Zosma2082g00020, Zosma208g00020, Zosma208g00120, Zosma208g00170, Zosma208g00330, Zosma209g00060, Zosma209g00340, Zosma209g00420, Zosma20g00050, Zosma20g00130, Zosma20g00150, Zosma20g00270, Zosma20g00330, Zosma20g00400, Zosma20g00600, Zosma20g00690,
Zosma20g00730, Zosma20g00740, Zosma20g00770, Zosma20g00780, Zosma20g00790, Zosma20g00830, Zosma20g01000, Zosma20g01110, Zosma20g01130, Zosma20g01450, Zosma211g00060, Zosma212g00100, Zosma213g00030, Zosma213g00060, Zosma213g00130, Zosma213g00140, Zosma214g00010, Zosma214g00240, Zosma214g00270, Zosma214g00290, Zosma215g00160, Zosma215g00170, Zosma215g00200, Zosma215g00220, Zosma215g00240,
Zosma215g00250, Zosma215g00260, Zosma215g00320, Zosma215g00330, Zosma216g00160, Zosma216g00210, Zosma216g00220, Zosma216g00320, Zosma218g00010, Zosma21g00040, Zosma21g00100, Zosma21g00130, Zosma21g00210, Zosma21g00440, Zosma21g00450, Zosma21g00480, Zosma21g00490, Zosma21g00630, Zosma21g00810, Zosma21g00920, Zosma21g00930, Zosma21g00990, Zosma220g00060, Zosma220g00160, Zosma221g00180,
Zosma221g00220, Zosma221g00230, Zosma222g00090, Zosma222g00140, Zosma222g00170, Zosma222g00220, Zosma222g00230, Zosma222g00270, Zosma223g00040, Zosma223g00050, Zosma223g00090, Zosma223g00200, Zosma223g00210, Zosma223g00340, Zosma223g00370, Zosma223g00410, Zosma223g00470, Zosma223g00490, Zosma223g00510, Zosma224g00090, Zosma224g00350, Zosma225g00070, Zosma225g00110, Zosma225g00150, Zosma226g00190,
Zosma226g00200, Zosma226g00230, Zosma226g00240, Zosma226g00250, Zosma227g00010, Zosma228g00120, Zosma228g00140, Zosma228g00150, Zosma228g00240, Zosma229g00120, Zosma22g00110, Zosma22g00590, Zosma22g01010, Zosma22g01040, Zosma22g01130, Zosma22g01170, Zosma22g01180, Zosma22g01220, Zosma22g01240, Zosma22g01360, Zosma22g01400, Zosma230g00220, Zosma231g00070, Zosma231g00120, Zosma234g00170,
Zosma234g00180, Zosma234g00260, Zosma234g00300, Zosma235g00040, Zosma235g00120, Zosma235g00130, Zosma235g00150, Zosma235g00240, Zosma236g00020, Zosma236g00180, Zosma237g00090, Zosma237g00100, Zosma237g00120, Zosma237g00130, Zosma237g00150, Zosma238g00040, Zosma238g00090, Zosma238g00110, Zosma239g00090, Zosma239g00270, Zosma239g00280, Zosma23g00140, Zosma23g00180, Zosma23g00340, Zosma23g00350,
Zosma23g00360, Zosma23g00370, Zosma23g00380, Zosma23g00520, Zosma23g00530, Zosma23g00600, Zosma23g00680, Zosma23g00850, Zosma23g00930, Zosma23g00990, Zosma23g01010, Zosma23g01020, Zosma23g01160, Zosma23g01290, Zosma23g01490, Zosma240g00080, Zosma240g00160, Zosma240g00210, Zosma240g00230, Zosma240g00270, Zosma241g00090, Zosma241g00280, Zosma241g00350, Zosma241g00360, Zosma241g00410,
Zosma241g00430, Zosma243g00020, Zosma243g00080, Zosma243g00090, Zosma244g00100, Zosma246g00250, Zosma246g00290, Zosma246g00320, Zosma246g00370, Zosma248g00040, Zosma248g00320, Zosma248g00370, Zosma248g00380, Zosma248g00390, Zosma248g00470, Zosma248g00480, Zosma249g00070, Zosma249g00080, Zosma249g00150, Zosma24g00140, Zosma24g00160, Zosma24g00220, Zosma24g00260, Zosma24g00320, Zosma24g00330,
Zosma24g00470, Zosma24g00560, Zosma24g00570, Zosma24g00620, Zosma24g00780, Zosma24g00790, Zosma24g00810, Zosma24g00820, Zosma24g01040, Zosma24g01050, Zosma24g01120, Zosma24g01130, Zosma24g01190, Zosma24g01270, Zosma24g01300, Zosma24g01390, Zosma24g01500, Zosma24g01560, Zosma250g00120, Zosma251g00020, Zosma251g00070, Zosma251g00080, Zosma251g00120, Zosma251g00300, Zosma251g00370,
Zosma252g00040, Zosma252g00090, Zosma252g00100, Zosma253g00100, Zosma253g00180, Zosma254g00040, Zosma256g00180, Zosma258g00020, Zosma258g00130, Zosma258g00190, Zosma258g00260, Zosma25g00030, Zosma25g00300, Zosma25g00560, Zosma25g00870, Zosma25g00890, Zosma25g00900, Zosma25g01010, Zosma25g01020, Zosma25g01080, Zosma25g01180, Zosma25g01280, Zosma25g01320, Zosma25g01330, Zosma25g01420,
Zosma25g01430, Zosma25g01440, Zosma25g01610, Zosma25g01680, Zosma261g00170, Zosma2622g00020, Zosma262g00010, Zosma264g00020, Zosma264g00120, Zosma264g00200, Zosma264g00240, Zosma264g00330, Zosma265g00160, Zosma265g00170, Zosma265g00280, Zosma267g00180, Zosma267g00290, Zosma267g00350, Zosma268g00040, Zosma268g00100, Zosma268g00120, Zosma269g00070, Zosma26g00060, Zosma26g00070, Zosma26g00230,
Zosma26g00450, Zosma26g00460, Zosma26g00630, Zosma26g00650, Zosma26g00800, Zosma26g00820, Zosma26g01080, Zosma26g01310, Zosma26g01370, Zosma26g01460, Zosma270g00060, Zosma270g00110, Zosma270g00200, Zosma270g00260, Zosma271g00050, Zosma273g00060, Zosma273g00090, Zosma273g00120, Zosma273g00160, Zosma275g00090, Zosma277g00010, Zosma277g00110, Zosma278g00020, Zosma278g00030, Zosma278g00070,
Zosma278g00130, Zosma279g00130, Zosma27g00010, Zosma27g00020, Zosma27g00060, Zosma27g00250, Zosma27g00310, Zosma27g00340, Zosma27g00350, Zosma27g00430, Zosma27g00500, Zosma27g00540, Zosma27g00590, Zosma27g00720, Zosma27g00730, Zosma27g00840, Zosma27g01030, Zosma27g01060, Zosma27g01160, Zosma27g01170, Zosma27g01180, Zosma27g01330, Zosma280g00010, Zosma281g00040, Zosma281g00100,
Zosma281g00120, Zosma281g00150, Zosma282g00020, Zosma282g00030, Zosma282g00060, Zosma282g00080, Zosma282g00100, Zosma283g00080, Zosma283g00090, Zosma283g00100, Zosma283g00110, Zosma287g00060, Zosma287g00100, Zosma287g00130, Zosma287g00150, Zosma288g00100, Zosma288g00180, Zosma288g00240, Zosma288g00250, Zosma288g00300, Zosma288g00330, Zosma289g00050, Zosma289g00190, Zosma28g00060, Zosma28g00270,
Zosma28g00280, Zosma28g00350, Zosma28g00400, Zosma28g00470, Zosma28g00500, Zosma28g00510, Zosma28g00530, Zosma28g00630, Zosma28g00680, Zosma28g00770, Zosma28g00920, Zosma28g01070, Zosma290g00040, Zosma290g00070, Zosma291g00080, Zosma291g00090, Zosma291g00170, Zosma291g00210, Zosma292g00140, Zosma293g00080, Zosma294g00130, Zosma294g00260, Zosma295g00020, Zosma297g00060, Zosma298g00050
